A KEGG organism pathway
Organism: Pseudoblastomonas flavescens (Prokaryotes > Bacteria > Alphaproteobacteria > Pseudoblastomonas)
Derived from the reference map by orthology, which does not show that the pathway is active here.

[Reaction sequence 1]
1. Acetyl-CoA + Oxaloacetate <=> Citrate. Citrate + CoA <=> Acetyl-CoA + H2O + Oxaloacetate (R00351, EC 2.3.3.1). Catalysed by citrate synthase: QQW98_11075.
2. Citrate <=> Isocitrate. Citrate <=> cis-Aconitate + H2O (R01325, EC 4.2.1.3). Catalysed by aconitate hydratase: acnA (QQW98_07275). Then: Isocitrate <=> cis-Aconitate + H2O (R01900, EC 4.2.1.3). Catalysed by aconitate hydratase: acnA. Alternatively: Citrate <=> Isocitrate (R01324, EC 4.2.1.3). Catalysed by aconitate hydratase: acnA.
3. Isocitrate => 2-Oxoglutarate. Isocitrate + NADP+ <=> Oxalosuccinate + NADPH + H+ (R01899, EC 1.1.1.42). Catalysed by isocitrate dehydrogenase: QQW98_10285. Then: Oxalosuccinate <=> 2-Oxoglutarate + CO2 (R00268, EC 1.1.1.42). Catalysed by isocitrate dehydrogenase: QQW98_10285. Alternatively: Isocitrate + NADP+ <=> 2-Oxoglutarate + CO2 + NADPH + H+ (R00267, EC 1.1.1.42). Catalysed by isocitrate dehydrogenase: QQW98_10285.
4. 2-Oxoglutarate + Enzyme N6-(lipoyl)lysine => [Dihydrolipoyllysine-residue succinyltransferase] S-succinyldihydrolipoyllysine. 2-Oxoglutarate + Thiamin diphosphate <=> 3-Carboxy-1-hydroxypropyl-ThPP + CO2 (R00621, EC 1.2.4.2). Catalysed by 2-oxoglutarate dehydrogenase E1 component: QQW98_10000. Then: 3-Carboxy-1-hydroxypropyl-ThPP + Enzyme N6-(lipoyl)lysine <=> [Dihydrolipoyllysine-residue succinyltransferase] S-succinyldihydrolipoyllysine + Thiamin diphosphate (R03316, EC 1.2.4.2). Catalysed by 2-oxoglutarate dehydrogenase E1 component: QQW98_10000. Alternatively: 2-Oxoglutarate + Enzyme N6-(lipoyl)lysine <=> [Dihydrolipoyllysine-residue succinyltransferase] S-succinyldihydrolipoyllysine + CO2 (R01700, EC 1.2.4.2). Catalysed by 2-oxoglutarate dehydrogenase E1 component: QQW98_10000.
5. [Dihydrolipoyllysine-residue succinyltransferase] S-succinyldihydrolipoyllysine <=> Succinyl-CoA + Enzyme N6-(dihydrolipoyl)lysine. Succinyl-CoA + Enzyme N6-(dihydrolipoyl)lysine <=> CoA + [Dihydrolipoyllysine-residue succinyltransferase] S-succinyldihydrolipoyllysine (R02570, EC 2.3.1.61). Catalysed by 2-oxoglutarate dehydrogenase E2 component (dihydrolipoamide succinyltransferase): odhB (QQW98_09995).
6. Enzyme N6-(dihydrolipoyl)lysine <=> Enzyme N6-(lipoyl)lysine. Enzyme N6-(dihydrolipoyl)lysine + NAD+ <=> Enzyme N6-(lipoyl)lysine + NADH + H+ (R07618, EC 1.8.1.4). Catalysed by dihydrolipoyl dehydrogenase: lpdA (QQW98_09990), lpdA (QQW98_11515).
- Alternative to steps 4-5: 2-Oxoglutarate <=> Succinyl-CoA. 2 Reduced ferredoxin + Succinyl-CoA + CO2 + 2 H+ <=> 2 Oxidized ferredoxin + 2-Oxoglutarate + CoA (R01197, EC 1.2.7.11, 1.2.7.3). Catalysed by 2-oxoglutarate/2-oxoacid ferredoxin oxidoreductase subunit alpha: QQW98_10845; 2-oxoglutarate/2-oxoacid ferredoxin oxidoreductase subunit beta: QQW98_10850.
7. Succinyl-CoA <=> Succinate. ATP + Succinate + CoA <=> ADP + Orthophosphate + Succinyl-CoA (R00405, EC 6.2.1.5). Catalysed by succinyl-CoA synthetase alpha subunit: sucD (QQW98_10010); succinyl-CoA synthetase beta subunit: sucC (QQW98_04700).
8. Succinate <=> Fumarate. Quinone + Succinate <=> Hydroquinone + Fumarate (R02164, EC 1.3.5.1). Catalysed by succinate dehydrogenase flavoprotein subunit: sdhA (QQW98_10790); succinate dehydrogenase iron-sulfur subunit: QQW98_12670; succinate dehydrogenase cytochrome b subunit: sdhC (QQW98_10780); succinate dehydrogenase membrane anchor subunit: sdhD (QQW98_10785).
9. Fumarate <=> (S)-Malate. (S)-Malate <=> Fumarate + H2O (R01082, EC 4.2.1.2). Catalysed by fumarate hydratase, class I: QQW98_05155.
10. (S)-Malate <=> Oxaloacetate. (S)-Malate + NAD+ <=> Oxaloacetate + NADH + H+ (R00342, EC 1.1.1.37). Catalysed by malate dehydrogenase: mdh (QQW98_10015).

[Reaction sequence 2]
1. Pyruvate + Thiamin diphosphate => 2-(alpha-Hydroxyethyl)thiamine diphosphate. Pyruvate + Thiamin diphosphate <=> 2-(alpha-Hydroxyethyl)thiamine diphosphate + CO2 (R00014, EC 1.2.4.1). Catalysed by pyruvate dehydrogenase E1 component subunit alpha: pdhA (QQW98_11190); pyruvate dehydrogenase E1 component subunit beta: QQW98_11195.
2. 2-(alpha-Hydroxyethyl)thiamine diphosphate + Enzyme N6-(lipoyl)lysine <=> [Dihydrolipoyllysine-residue acetyltransferase] S-acetyldihydrolipoyllysine + Thiamin diphosphate (R03270, EC 1.2.4.1). Catalysed by pyruvate dehydrogenase E1 component subunit alpha: pdhA; pyruvate dehydrogenase E1 component subunit beta: QQW98_11195.
3. [Dihydrolipoyllysine-residue acetyltransferase] S-acetyldihydrolipoyllysine <=> Acetyl-CoA + Enzyme N6-(dihydrolipoyl)lysine. Acetyl-CoA + Enzyme N6-(dihydrolipoyl)lysine <=> CoA + [Dihydrolipoyllysine-residue acetyltransferase] S-acetyldihydrolipoyllysine (R02569, EC 2.3.1.12). Catalysed by pyruvate dehydrogenase E2 component (dihydrolipoyllysine-residue acetyltransferase): QQW98_11530.
- Alternative to steps 1-3: Pyruvate => Acetyl-CoA. Pyruvate + CoA + NAD+ <=> Acetyl-CoA + CO2 + NADH + H+ (R00209, EC 1.2.1.104). Catalysed by pyruvate dehydrogenase E1 component subunit alpha: pdhA; pyruvate dehydrogenase E1 component subunit beta: QQW98_11195; dihydrolipoyl dehydrogenase: lpdA; pyruvate dehydrogenase E2 component (dihydrolipoyllysine-residue acetyltransferase): QQW98_11530. Alternatively: 2 Reduced ferredoxin + Acetyl-CoA + CO2 + 2 H+ <=> 2 Oxidized ferredoxin + Pyruvate + CoA (R01196, EC 1.2.7.11). Catalysed by 2-oxoglutarate/2-oxoacid ferredoxin oxidoreductase subunit alpha: QQW98_10845; 2-oxoglutarate/2-oxoacid ferredoxin oxidoreductase subunit beta: QQW98_10850.
4. Enzyme N6-(dihydrolipoyl)lysine <=> Enzyme N6-(lipoyl)lysine. Reaction R07618 (lpdA), as in step 6 of reaction sequence 1.

[Further reactions]
- Oxaloacetate => Phosphoenolpyruvate. ATP + Oxaloacetate <=> ADP + Phosphoenolpyruvate + CO2 (R00341, EC 4.1.1.49). Catalysed by phosphoenolpyruvate carboxykinase (ATP): QQW98_01045.

[Compounds on the reference map, across all species]
Pyruvate; Acetyl-CoA; 2-Oxoglutarate; Oxaloacetate; Succinate; Thiamin diphosphate; Phosphoenolpyruvate; Succinyl-CoA; Fumarate; (S)-Malate; Citrate; Isocitrate; cis-Aconitate; 2-(alpha-Hydroxyethyl)thiamine diphosphate; Oxalosuccinate; 3-Carboxy-1-hydroxypropyl-ThPP; Enzyme N6-(lipoyl)lysine; Enzyme N6-(dihydrolipoyl)lysine; [Dihydrolipoyllysine-residue succinyltransferase] S-succinyldihydrolipoyllysine; [Dihydrolipoyllysine-residue acetyltransferase] S-acetyldihydrolipoyllysine

The pathway described above: Citrate cycle (TCA cycle) - Pseudoblastomonas flavescens
KEGG pathway aflv00020
Class: Metabolism > Carbohydrate metabolism

The citrate cycle (TCA cycle, Krebs cycle) is an important aerobic pathway for the final steps of the oxidation of carbohydrates and fatty acids. The cycle starts with acetyl-CoA, the activated form of acetate, derived from glycolysis and pyruvate oxidation for carbohydrates and from beta oxidation of fatty acids. The two-carbon acetyl group in acetyl-CoA is transferred to the four-carbon compound of oxaloacetate to form the six-carbon compound of citrate. In a series of reactions two carbons in citrate are oxidized to CO2 and the reaction pathway supplies NADH for use in the oxidative phosphorylation and other metabolic processes. The pathway also supplies important precursor metabolites including 2-oxoglutarate. At the end of the cycle the remaining four-carbon part is transformed back to oxaloacetate. According to the genome sequence data, many organisms seem to lack genes for the full cycle, but contain genes for specific segments.

[Modules complete in this genome]
- Citrate cycle, first carbon oxidation, oxaloacetate => 2-oxoglutarate (M00010)
- Citrate cycle, second carbon oxidation, 2-oxoglutarate => oxaloacetate (M00011)
- Gluconeogenesis, oxaloacetate => fructose-6P (M00003)
- Citrate cycle (TCA cycle, Krebs cycle) (M00009)
- Pyruvate oxidation, pyruvate => acetyl-CoA (M00307)

[Related pathways]
- Glycolysis / Gluconeogenesis; Ascorbate and aldarate metabolism; Fatty acid biosynthesis; Fatty acid degradation; Oxidative phosphorylation; Arginine biosynthesis; Alanine, aspartate and glutamate metabolism; Valine, leucine and isoleucine degradation; Tyrosine metabolism; D-Amino acid metabolism; Glyoxylate and dicarboxylate metabolism
